EMBL GEMs Actinopolyspora righensis DSM 45501: PHAs Metabolism
Organism: Actinopolyspora righensis DSM 45501
10 reactions and 2 genes.
The model file names no subsystems; reactions are grouped by the subsystem or pathway that their identifiers have in BiGG, VMH, KEGG or MetaCyc, so a group may be only a fragment of its pathway.

reaction | equation | compartment | EC | gene rule | PMID
3 Hydroxyacyl ACPCoA Transacylase | (R)-3-Hydroxydecanoyl-[acyl-carrier protein] + CoA <=> Acyl carrier protein + (R)-Hydroxydecanoyl-CoA | cytosol | - | WP_092980636.1 | -
3 Hydroxyacyl ACPCoA Transacylase | (R)-3-Hydroxydodecanoyl-[acyl-carrier protein] + CoA <=> Acyl carrier protein + (R)-3-Hydroxydodecanoyl-CoA | cytosol | - | WP_092980636.1 | -
3 Hydroxyacyl ACPCoA Transacylase | (R)-3-Hydroxytetradecanoyl-[acyl-carrier protein] + CoA <=> Acyl carrier protein + (R)-3-hydroxytetradecanoyl-coa | cytosol | - | WP_092980636.1 | -
3 Hydroxyacyl ACPCoA Transacylase | (R)-3-Hydroxyhexanoyl-[acyl-carrier protein] + CoA <=> Acyl carrier protein + (R)-Hydroxyhexanoyl-CoA | cytosol | - | WP_092980636.1 | -
3 Hydroxyacyl ACPCoA Transacylase | (R)-3-Hydroxyoctanoyl-[acyl-carrier protein] + CoA <=> Acyl carrier protein + (R)-Hydroxyoctanoyl-CoA | cytosol | - | WP_092980636.1 | -
3R  3 Hydroxyacyl CoANADP oxidoreductase | 3-Oxooctanoyl-CoA + H+ + NADPH <=> NADP+ + (R)-Hydroxyoctanoyl-CoA | cytosol | 1.1.1.36 | WP_092979685.1 | -
3R  3 Hydroxyacyl CoANADP oxidoreductase | 3-Oxohexanoyl-CoA + H+ + NADPH <=> NADP+ + (R)-Hydroxyhexanoyl-CoA | cytosol | 1.1.1.36 | WP_092979685.1 | -
3R  3 Hydroxyacyl CoANADP oxidoreductase | 3-Oxotetradecanoyl-CoA + H+ + NADPH <=> NADP+ + (R)-3-hydroxytetradecanoyl-coa | cytosol | 1.1.1.36 | WP_092979685.1 | -
R  Hydroxyacyl CoANADP oxidoreductase | 3-Oxododecanoyl-CoA + H+ + NADPH <=> NADP+ + (R)-3-Hydroxydodecanoyl-CoA | cytosol | - | WP_092979685.1 | -
3R  3 Hydroxyacyl CoANADP oxidoreductase | 3-Oxodecanoyl-CoA + H+ + NADPH <=> NADP+ + (R)-Hydroxydecanoyl-CoA | cytosol | 1.1.1.36 | WP_092979685.1 | -

Genes: WP_092980636.1, WP_092979685.1